# Solute transport > primary active transport

Organism: Vanilla planifolia
Source: MapMan bin assignment (PLAZA 5.0)

Solute transport > primary active transport > V-type ATPase complex (26):
- HPP92_001854
- HPP92_003632
- HPP92_003644
- HPP92_004237
- HPP92_004259
- HPP92_005212
- HPP92_005213
- HPP92_005222
- HPP92_006462
- HPP92_007347
- HPP92_010142
- HPP92_012976
- HPP92_013754
- HPP92_013760
- HPP92_014939
- HPP92_015075
- HPP92_016375
- HPP92_018775
- HPP92_019657
- HPP92_019718
- HPP92_019722
- HPP92_021449
- HPP92_021864
- HPP92_022913
- HPP92_025599
- HPP92_025639

Solute transport > primary active transport > P-type ATPase superfamily (66):
HPP92_000248, HPP92_000553, HPP92_000603, HPP92_000992, HPP92_000995, HPP92_001540, HPP92_001711, HPP92_001712, HPP92_001827, HPP92_002330, HPP92_005310, HPP92_005500, HPP92_005501, HPP92_006112, HPP92_006676, HPP92_007246, HPP92_008210, HPP92_008218, HPP92_008292, HPP92_008293, HPP92_008294, HPP92_010325, HPP92_010437, HPP92_010460, HPP92_011059,
HPP92_011598, HPP92_013199, HPP92_014252, HPP92_014253, HPP92_014259, HPP92_014260, HPP92_015171, HPP92_015372, HPP92_015534, HPP92_015566, HPP92_015799, HPP92_015809, HPP92_016425, HPP92_017112, HPP92_017405, HPP92_017420, HPP92_017421, HPP92_017506, HPP92_018306, HPP92_018309, HPP92_018372, HPP92_018824, HPP92_020007, HPP92_020414, HPP92_020516,
HPP92_020533, HPP92_020629, HPP92_020632, HPP92_021152, HPP92_021153, HPP92_021938, HPP92_021965, HPP92_022123, HPP92_022135, HPP92_023403, HPP92_026364, HPP92_026418, HPP92_027897, HPP92_027953, HPP92_027954, HPP92_028190

Solute transport > primary active transport > ABC superfamily (84):
HPP92_004321, HPP92_011725, HPP92_025820, HPP92_000662, HPP92_024605, HPP92_014810, HPP92_004022, HPP92_000530, HPP92_022973, HPP92_024067, HPP92_021643, HPP92_000684, HPP92_020912, HPP92_002323, HPP92_019083, HPP92_021166, HPP92_021067, HPP92_004829, HPP92_026181, HPP92_024082, HPP92_025131, HPP92_023664, HPP92_022011, HPP92_003634, HPP92_008178,
HPP92_021528, HPP92_025700, HPP92_014811, HPP92_025223, HPP92_020652, HPP92_017306, HPP92_006373, HPP92_026378, HPP92_019408, HPP92_015868, HPP92_018281, HPP92_011656, HPP92_024594, HPP92_025567, HPP92_028241, HPP92_002647, HPP92_014322, HPP92_005510, HPP92_025917, HPP92_019971, HPP92_006342, HPP92_021756, HPP92_026063, HPP92_019970, HPP92_000002,
HPP92_028243, HPP92_019406, HPP92_021491, HPP92_018282, HPP92_001180, HPP92_019346, HPP92_001440, HPP92_021204, HPP92_024522, HPP92_001487, HPP92_026769, HPP92_004019, HPP92_026065, HPP92_016104, HPP92_004734, HPP92_021931, HPP92_004426, HPP92_007176, HPP92_025340, HPP92_026095, HPP92_002773, HPP92_017307, HPP92_021810, HPP92_023009, HPP92_002244,
HPP92_013071, HPP92_019128, HPP92_021057, HPP92_011395, HPP92_024460, HPP92_005258, HPP92_024135, HPP92_025182, HPP92_024607

Solute transport > primary active transport > VHP PPase family (2):
- HPP92_025957
- HPP92_010895

Identifier: 24.1
Parent bin: Solute transport
Child terms with annotated genes: Solute transport > primary active transport > V-type ATPase complex (26); Solute transport > primary active transport > P-type ATPase superfamily (66); Solute transport > primary active transport > ABC superfamily (84); Solute transport > primary active transport > VHP PPase family (2)
